N-acetylneuraminate degradation in Gracilibacillus thailandensis

Class: Amino-sugar metabolism. Proteins placed by automatic annotation (unreviewed entries).

Sub-pathway: D-fructose 6-phosphate from N-acetylneuraminate
Step 5 of 5: glucosamine-6-phosphate deaminase (EC 3.5.99.6). Genes: nagB (GH885_12775, A0A6N7QYQ7)
  alpha-D-glucosamine 6-phosphate + H2O = beta-D-fructose 6-phosphate + NH4(+) [RHEA:12172]
